Organism: Homo sapiens

Components:
1. FAM193A (Protein FAM193A, UniProt P78312)
2. FGF11 (Fibroblast growth factor 11, UniProt Q92914)

hu.MAP: huMAP3_07794.1
Evidence: machine learning method evidence used in automatic assertion (ECO:0008004)

Complex: Predicted complex FAM193A-FGF11
Complex Portal accession: CPX-25393